Lelliottia_amnigena_S22_bc22__testmultiplegenomes_RAST_fbamodel_SEED_model (TheMEMOLab/SalmonMicrobialGenomeAtlas_SMGA): One carbon pool by folate
Organism: Lelliottia amnigena
8 reactions and 8 genes.
The model file names no subsystems; reactions are grouped by the subsystem or pathway that their identifiers have in BiGG, VMH, KEGG or MetaCyc, so a group may be only a fragment of its pathway.

1. 5-methyltetrahydrofolate:NADP+ oxidoreductase, EC 1.5.1.20
   NADP + 5-Methyltetrahydrofolate <=> NADPH + H+ + 5-10-Methylenetetrahydrofolate  (cytosol_0)
   Genes: Lelliottia_amnigena_S22_bc22__testmultiplegenomes.RAST.CDS.2504

2. 5,10-methylenetetrahydrofolate:NADP+ oxidoreductase, EC 1.5.1.5
   NADP + 5-10-Methylenetetrahydrofolate <=> NADPH + 5-10-Methenyltetrahydrofolate  (cytosol_0)
   Genes: Lelliottia_amnigena_S22_bc22__testmultiplegenomes.RAST.CDS.1271

3. 5,10-Methenyltetrahydrofolate 5-hydrolase(decyclizing), EC 3.5.4.9
   H2O + 5-10-Methenyltetrahydrofolate <=> H+ + 10-Formyltetrahydrofolate  (cytosol_0)
   Genes: Lelliottia_amnigena_S22_bc22__testmultiplegenomes.RAST.CDS.1271

4. rxn03005, EC 2.1.2.2
   2 H+ + Tetrahydrofolate + N-Formyl-GAR <=> H2O + 5-10-Methenyltetrahydrofolate + GAR  (cytosol_0)
   Genes: Lelliottia_amnigena_S22_bc22__testmultiplegenomes.RAST.CDS.3740

5. S Aminomethyldihydrolipoylprotein 6S tetrahydrofolate aminomethyltransferase ammonia forming, EC 2.1.2.10
   H2O + 5-10-Methenyltetrahydrofolate <=> H+ + 5-Formyltetrahydrofolate  (cytosol_0)
   Genes: Lelliottia_amnigena_S22_bc22__testmultiplegenomes.RAST.CDS.3682

6. 5-Formyltetrahydrofolate cyclo-ligase (ADP-forming), EC 6.3.3.2
   ATP + 5-Formyltetrahydrofolate => ADP + Phosphate + 5-10-Methenyltetrahydrofolate  (cytosol_0)
   Genes: Lelliottia_amnigena_S22_bc22__testmultiplegenomes.RAST.CDS.3289

7. 5,6,7,8-Tetrahydrofolate:NADP+ oxidoreductase, EC 1.5.1.3
   NADP + Tetrahydrofolate <=> NADPH + H+ + Dihydrofolate  (cytosol_0)
   Genes: (Lelliottia_amnigena_S22_bc22__testmultiplegenomes.RAST.CDS.314 or Lelliottia_amnigena_S22_bc22__testmultiplegenomes.RAST.CDS.313) or Lelliottia_amnigena_S22_bc22__testmultiplegenomes.RAST.CDS.1658

8. Dihydrofolate:NADP+ oxidoreductase, EC 1.5.1.3
   NADP + Dihydrofolate <=> NADPH + H+ + Folate  (cytosol_0)
   Genes: (Lelliottia_amnigena_S22_bc22__testmultiplegenomes.RAST.CDS.313 or Lelliottia_amnigena_S22_bc22__testmultiplegenomes.RAST.CDS.314) or Lelliottia_amnigena_S22_bc22__testmultiplegenomes.RAST.CDS.1658

Genes: Lelliottia_amnigena_S22_bc22__testmultiplegenomes.RAST.CDS.2504, Lelliottia_amnigena_S22_bc22__testmultiplegenomes.RAST.CDS.1271, Lelliottia_amnigena_S22_bc22__testmultiplegenomes.RAST.CDS.3289, Lelliottia_amnigena_S22_bc22__testmultiplegenomes.RAST.CDS.3740, Lelliottia_amnigena_S22_bc22__testmultiplegenomes.RAST.CDS.3682, Lelliottia_amnigena_S22_bc22__testmultiplegenomes.RAST.CDS.313, Lelliottia_amnigena_S22_bc22__testmultiplegenomes.RAST.CDS.314, Lelliottia_amnigena_S22_bc22__testmultiplegenomes.RAST.CDS.1658